Organism: Hordeum vulgare
Source: MapMan bin assignment (PLAZA 5.0)

Genes assigned to this bin (2):
- Horvu_MOREX_3H01G487200
- Horvu_MOREX_6H01G141700

MapMan bin: Cell cycle organisation > mitosis and meiosis > chromosome segregation > kinetochore proteins > NDC80 outer kinetochore complex > component NUF2
Identifier: 13.3.2.3.2.2
Parent bin: Cell cycle organisation > mitosis and meiosis > chromosome segregation > kinetochore proteins > NDC80 outer kinetochore complex
